Gluconeogenesis in Homarus americanus

Class: Carbohydrate biosynthesis. Proteins placed by automatic annotation (unreviewed entries).

Member: fructose-bisphosphatase (EC 3.1.3.11). Genes: FBP1-L (Hamer_G004138, A0A8J5JUK7)
  beta-D-fructose 1,6-bisphosphate + H2O = beta-D-fructose 6-phosphate + phosphate [RHEA:11064]
Member: triose-phosphate isomerase (EC 5.3.1.1). Genes: Tpi1a-L1 (Hamer_G017140, A0A8J5K556), Tpi1b-L2 (Hamer_G017139, A0A8J5KAD1), Tpi1b-L1 (Hamer_G017138, A0A8J5MX84), Tpi1b-L3 (Hamer_G017152, A0A8J5MXP2), Tpi1a-L3 (Hamer_G020022, A0A8J5N632), Tpi1a-L2 (Hamer_G020017, A0A8J5N6A1)
  D-glyceraldehyde 3-phosphate = dihydroxyacetone phosphate [RHEA:18585]
